Target: Arl6ip1
Organism: Rattus norvegicus (translated from human by orthology)
Evidence: text mining, prediction, high-throughput screens or automatic expansion of pathway diagrams; not curated as such by hand
Identifier: F7EPD6

Text-mined or predicted regulation:
1. Transcription factors without a cited paper, each regulates transcription of Arl6ip1: A0A8I5ZMQ8 [ENCODE-proximal, PAZAR, DoRothEA confidence D]; E2f4, Ets1, Fos, Gata2, Gata3, Hnf4a, Tfap2c [PAZAR, DoRothEA confidence D]; Sin3a, Taf1, Tbp [ENCODE-proximal]